Type VI secretion system in Haliscomenobacter hydrossis DSM 1100

Genome GCF_000212735.1 (Bacteroidota); 1 of 25 orthologous groups present.

- PAAR, Type VI secretion system tip component, contains N-terminal Pro-Ala-Ala-Arg (PAAR) domain (COG4104): HALHY_RS02855 (WP_013763046.1, 89 aa)
Not found in this genome: TssA (COG3515), TssB (COG3516), TssC (COG3517), TssD (COG3157), TssE (COG3518), TssF (COG3519), TssG (COG3520), TssI (COG3501), TssJ (COG3521), TssK (COG3522), TssL (COG3455), TssM (COG3523), TssN (COG6047), TssO (COG6048), Fha1 (COG3456), TagF (COG3913), TagJ (COG4455), TagO (COG6040), Tai4 (COG6045), Tsi6 (COG6042), Tsi6 (COG6043), TsiV (COG6046), Tae4 (COG6044), VasL (COG6041)
